Organism: Gordonia phthalatica. Proteins placed by automatic annotation (unreviewed entries).

Sub-pathway: S-adenosyl-L-methionine from L-methionine
Step 1 of 1: methionine adenosyltransferase (EC 2.5.1.6). Genes: metK (ACH46_09890, A0A0N9N360)
  L-methionine + ATP + H2O = S-adenosyl-L-methionine + phosphate + diphosphate [RHEA:21080]

Pathway: S-adenosyl-L-methionine biosynthesis (amino-acid biosynthesis) in Gordonia phthalatica.
